Glycolysis in Brachybacterium endophyticum

Class: Carbohydrate degradation. Proteins placed by automatic annotation (unreviewed entries).

Sub-pathway: D-glyceraldehyde 3-phosphate and glycerone phosphate from D-glucose
Step 2 of 4: glucose-6-phosphate isomerase (EC 5.3.1.9). Genes: pgi (DEO23_07795, A0A2U2RLU3)
  alpha-D-glucose 6-phosphate = beta-D-fructose 6-phosphate [RHEA:11816]
Step 3 of 4: diphosphate--fructose-6-phosphate 1-phosphotransferase (EC 2.7.1.90). Genes: pfp (DEO23_12290, A0A2U2RHX5)
  beta-D-fructose 6-phosphate + diphosphate = beta-D-fructose 1,6-bisphosphate + phosphate + H(+) [RHEA:13613]
Step 4 of 4: fructose-bisphosphate aldolase (EC 4.1.2.13). Genes: DEO23_06055 (A0A2U2RKX3)
  beta-D-fructose 1,6-bisphosphate = D-glyceraldehyde 3-phosphate + dihydroxyacetone phosphate [RHEA:14729]

Sub-pathway: D-glyceraldehyde 3-phosphate from glycerone phosphate
Step 1 of 1: triose-phosphate isomerase (EC 5.3.1.1). Genes: tpiA (DEO23_11210, A0A2U2RIZ2), DEO23_00575 (A0A2U2RN27)
  D-glyceraldehyde 3-phosphate = dihydroxyacetone phosphate [RHEA:18585]

Sub-pathway: pyruvate from D-glyceraldehyde 3-phosphate
Step 2 of 5: phosphoglycerate kinase (EC 2.7.2.3). Genes: pgk (DEO23_11215, A0A2U2RIT9)
  (2R)-3-phosphoglycerate + ATP = (2R)-3-phospho-glyceroyl phosphate + ADP [RHEA:14801]
Step 3 of 5: phosphoglycerate mutase (2,3-diphosphoglycerate-dependent) (EC 5.4.2.11); phosphoglycerate mutase (2,3-diphosphoglycerate-independent) (EC 5.4.2.12). Genes: gpmA (DEO23_03570, A0A2U2RPD1)
  (2R)-2-phosphoglycerate = (2R)-3-phosphoglycerate [RHEA:15901]
Step 4 of 5: phosphopyruvate hydratase (EC 4.2.1.11). Genes: eno (DEO23_08805, A0A2U2RMF2)
  (2R)-2-phosphoglycerate = phosphoenolpyruvate + H2O [RHEA:10164]
Step 5 of 5: pyruvate kinase (EC 2.7.1.40). Genes: pyk (DEO23_11335, A0A2U2RIS8)
  pyruvate + ATP = phosphoenolpyruvate + ADP + H(+) [RHEA:18157]
